Phosphatidylinositol phosphate biosynthesis in Streptomyces gardneri

Class: Phospholipid metabolism. Proteins placed by automatic annotation (unreviewed entries).

Member. Genes: SGA01_76070 (A0A4Y3RWT3)
  a CDP-1,2-diacyl-sn-glycerol + 1D-myo-inositol 3-phosphate = a 1,2-diacyl-sn-glycero-3-phospho-(1D-myo-inositol-3-phosphate) + CMP + H(+) [RHEA:60504]
  1,2-di-(9Z-octadecenoyl)-sn-glycero-3-cytidine-5'-diphosphate + 1D-myo-inositol 3-phosphate = 1,2-di-(9Z-octadecenoyl)-sn-glycero-3-phospho-(1D-myo-inositol-3-phosphate) + CMP + H(+) [RHEA:61216]
